A KEGG organism pathway
Organism: Methylorubrum extorquens DM4 (Prokaryotes > Bacteria > Alphaproteobacteria > Methylorubrum)
Derived from the reference map by orthology, which does not show that the pathway is active here.

## Reaction sequence 1
Step 1: Nitrate <=> Nitrite. Nitrite + Acceptor + H2O <=> Nitrate + Reduced acceptor (R00798, EC 1.7.99.-). Catalysed by assimilatory nitrate reductase catalytic subunit: nasA (METDI4010).
Step 2: Nitrite => Ammonia. Ammonia + 2 H2O + 6 Oxidized ferredoxin <=> Nitrite + 6 Reduced ferredoxin + 6 H+ (R00790, EC 1.7.7.1). Catalysed by ferredoxin-nitrite reductase: METDI5529. Alternatively: Ammonia + 3 NAD+ + 2 H2O <=> Nitrite + 3 NADH + 3 H+ (R00787, EC 1.7.1.4). Catalysed by nitrite reductase [NAD(P)H] large subunit: METDI5530. Alternatively: Ammonia + 3 NADP+ + 2 H2O <=> Nitrite + 3 NADPH + 3 H+ (R00789, EC 1.7.1.4). Catalysed by nitrite reductase [NAD(P)H] large subunit: METDI5530.

## Further reactions
* Ammonia => L-Glutamine. ATP + L-Glutamate + Ammonia <=> ADP + Orthophosphate + L-Glutamine (R00253, EC 6.3.1.2). Catalysed by glutamine synthetase: glnA (METDI2616), glnII (METDI3157), glnA (METDI3158), METDI4690.
* L-Glutamate <=> Ammonia. L-Glutamate + NADP+ + H2O <=> 2-Oxoglutarate + Ammonia + NADPH + H+ (R00248, EC 1.4.1.13, 1.4.1.4). Catalysed by glutamate dehydrogenase (NADP+): gdhA (METDI4483); glutamate synthase (NADPH) large chain: gltB (METDI4057); glutamate synthase (NADPH) small chain: gltD (METDI4058).
* L-Glutamine => L-Glutamate. 2 L-Glutamate + NADP+ <=> L-Glutamine + 2-Oxoglutarate + NADPH + H+ (R00114, EC 1.4.1.13). Catalysed by glutamate synthase (NADPH) large chain: gltB; glutamate synthase (NADPH) small chain: gltD.
* CO2 => HCO3-. HCO3- + H+ <=> CO2 + H2O (R10092, EC 4.2.1.1). Catalysed by carbonic anhydrase: METDI2190, cynT (METDI3595).
* HCO3- + Cyanate => Carbamate. Cyanate + H+ + HCO3- <=> CO2 + Carbamate (R03546, EC 4.2.1.104). Catalysed by cyanate lyase: cynS (METDI3535).
* 2-Nitropropane => Nitrite. Ethylnitronate + Oxygen + Reduced FMN <=> Acetaldehyde + Nitrite + FMN + H2O (R00025, EC 1.13.12.16). Catalysed by nitronate monooxygenase: 2-npdl (METDI5792).
* Formamide => Ammonia + Formate. Formamide + H2O <=> Formate + Ammonia (R00524, EC 3.5.1.49). Catalysed by formamidase: fmdA (METDI4177), aimF (METDI2378).
* Nitrile => Ammonia. Nitrile + 2 H2O <=> Carboxylate + Ammonia (R00540, EC 3.5.5.1). Catalysed by nitrilase: METDI1730, METDI2664.

## Other genes on the map
* narK (METDI0180): putative nitrate transporter narK [K02575]
* nrtA (METDI1721): nitrate ABC transporter component precursor (substrate-binding protein) (tat pathway signal) [K15576]
* nrtA (METDI5533): nitrate transporter component [K15576]
* nrtB (METDI1720): nitrate transport system permease protein [K15577]
* nrtB (METDI5532): Nitrate transport permease protein [K15577]
* nrtC (METDI1719): nitrate transport system ATP-binding protein [K15578; EC 7.3.2.4]
* ntrCD (METDI5531): Nitrate transport ATP-binding subunits C and D [K15578; EC 7.3.2.4]

This pathway is Nitrogen metabolism - Methylorubrum extorquens DM4.
KEGG pathway mdi00910
Class: Metabolism > Energy metabolism

The biological process of the nitrogen cycle is a complex interplay among different microorganisms catalyzing different reactions, where nitrogen is found in various oxidation states ranging from +5 in nitrate to -3 in ammonia. The core nitrogen cycle involves four reduction pathways and two oxidation pathways. Nitrogen fixation is the process of reducing atmospheric molecular nitrogen to ammonia, a biologically useful reduced form incorporated into amino acids and other vital compounds. The ability of fixing atmospheric nitrogen by the nitrogenase enzyme complex is present in restricted prokaryotes (diazotrophs). The other reduction pathways are assimilatory nitrate reduction and dissimilatory nitrate reduction both for conversion to ammonia, and denitrification. Denitrification is a respiration in which nitrate or nitrite is reduced as a terminal electron acceptor under low oxygen or anoxic conditions, producing gaseous nitrogen compounds (N2, NO and N2O) to the atmosphere. The two oxidation pathways are nitrification and anaerobic ammonium oxidation (anammox). Nitrification is the oxidation of ammonia (NH3) with oxygen into nitrite followed by the oxidation of nitrite into nitrate. The first step is performed by ammonia-oxidizing microorganisms (e.g., Nitrosomonas and Nitrosococcus) and the second step by nitrite-oxidizing microorganisms (e.g., Nitrobacter). Anammox is a biochemical process of oxidizing ammonium (NH4+) into dinitrogen gas (N2) using nitrite as an electron acceptor. It occurs in the anammoxosome, a membrane bound compartment inside the cytoplasm, of anammox bacteria (e.g., Planctomycetes).

## Modules complete in this genome
* Assimilatory nitrate reduction, nitrate => ammonia (M00531)
